Isoprenoid biosynthesis in Marixanthomonas SCSIO 43207

Genome GCF_019904255.1 (Bacteroidota); 6 of 18 orthologous groups present.

- GpsA, Glycerol-3-phosphate dehydrogenase (COG0240; EC 1.1.1.94): INR76_RS04280 (WP_223109424.1, 334 aa)
- HMG1, Hydroxymethylglutaryl-CoA reductase (COG1257; EC 1.1.1.34): INR76_RS06615 (WP_223109866.1, 437 aa)
- ERG12, Mevalonate kinase (COG1577; EC 2.7.1.36): INR76_RS06235 (WP_223109798.1, 312 aa), INR76_RS06610 (WP_255592879.1, 299 aa)
- MVD1, Mevalonate pyrophosphate decarboxylase (COG3407; EC 4.1.1.33): INR76_RS06240 (WP_223109799.1, 362 aa)
- Idi, Isopentenyldiphosphate isomerase (COG1443; EC 5.3.3.2): INR76_RS08465 (WP_223107472.1, 172 aa)
- IspA, Geranylgeranyl pyrophosphate synthase (COG0142; EC 2.5.1.10): INR76_RS01670 (WP_223108937.1, 325 aa), INR76_RS02945 (WP_223109171.1, 324 aa)
Not found in this genome: GlpA (COG0578), DAK1 (COG2376), GldA (COG0371), PksG (COG3425), ERG8 (COG3890), LldD (COG1304), Dxr (COG0743), IspD (COG1211), IspE (COG1947), IspF (COG0245), IspG (COG0821), IspH (COG0761)
